Coenzyme A biosynthesis in Helicobacter mehlei

Class: Cofactor biosynthesis. Proteins placed by automatic annotation (unreviewed entries).

Sub-pathway: CoA from (R)-pantothenate
Step 1 of 5: pantothenate kinase (EC 2.7.1.33). Genes: coaX (FNE76_04150, A0A553UX41)
  (R)-pantothenate + ATP = (R)-4'-phosphopantothenate + ADP + H(+) [RHEA:16373]
Step 3 of 5: phosphopantothenoylcysteine decarboxylase (EC 4.1.1.36); phosphopantothenate--cysteine ligase (CTP) (EC 6.3.2.5). Genes: coaBC (FNE76_01155, A0A553V2B8)
  N-[(R)-4-phosphopantothenoyl]-L-cysteine + H(+) = (R)-4'-phosphopantetheine + CO2 [RHEA:16793]
  (R)-4'-phosphopantothenate + L-cysteine + CTP = N-[(R)-4-phosphopantothenoyl]-L-cysteine + CMP + diphosphate + H(+) [RHEA:19397]
Step 4 of 5: pantetheine-phosphate adenylyltransferase (EC 2.7.7.3). Genes: coaD (FNE76_00105, A0A553V376)
  (R)-4'-phosphopantetheine + ATP + H(+) = 3'-dephospho-CoA + diphosphate [RHEA:19801]
Step 5 of 5: dephospho-CoA kinase (EC 2.7.1.24). Genes: coaE (FNE76_01195, A0A553V291)
  3'-dephospho-CoA + ATP = ADP + CoA + H(+) [RHEA:18245]
